Phosphatidylethanolamine biosynthesis in Providencia heimbachae ATCC 35613

Class: Phospholipid metabolism. Proteins placed by automatic annotation (unreviewed entries).

Sub-pathway: phosphatidylethanolamine from CDP-diacylglycerol
Step 2 of 2: phosphatidylserine decarboxylase (EC 4.1.1.65). Genes: psd (M998_1864, A0A1B7JVD3)
  a 1,2-diacyl-sn-glycero-3-phospho-L-serine + H(+) = a 1,2-diacyl-sn-glycero-3-phosphoethanolamine + CO2 [RHEA:20828]
